Regulon: SapurV1A.0124s0180 targets
Species: Salix purpurea
Database: PlantRegMap
Method: promoter motif matches that lie in conserved elements or pass the FunTFBS conservation filter

Targets with a functional binding site (FunTFBS) (168):
SapurV1A.0002s0700, SapurV1A.0004s0530, SapurV1A.0004s1300, SapurV1A.0008s0430, SapurV1A.0010s0820, SapurV1A.0017s0710, SapurV1A.0023s0820, SapurV1A.0024s0420, SapurV1A.0025s0340, SapurV1A.0025s0920, SapurV1A.0027s0050, SapurV1A.0029s0260, SapurV1A.0029s0340, SapurV1A.0029s0360, SapurV1A.0032s0330, SapurV1A.0035s0090, SapurV1A.0036s0110, SapurV1A.0039s0710, SapurV1A.0040s0210, SapurV1A.0042s0610, SapurV1A.0052s0630, SapurV1A.0053s0170, SapurV1A.0054s0330, SapurV1A.0054s0420, SapurV1A.0055s0380,
SapurV1A.0056s0790, SapurV1A.0057s0300, SapurV1A.0057s0660, SapurV1A.0068s0620, SapurV1A.0073s0440, SapurV1A.0078s0480, SapurV1A.0079s0200, SapurV1A.0083s0060, SapurV1A.0083s0280, SapurV1A.0083s0460, SapurV1A.0093s0340, SapurV1A.0094s0240, SapurV1A.0098s0100, SapurV1A.0098s0420, SapurV1A.0098s0520, SapurV1A.0115s0230, SapurV1A.0117s0250, SapurV1A.0123s0220, SapurV1A.0130s0400, SapurV1A.0132s0310, SapurV1A.0141s0020, SapurV1A.0166s0340, SapurV1A.0166s0380, SapurV1A.0173s0070, SapurV1A.0177s0230,
SapurV1A.0181s0110, SapurV1A.0181s0130, SapurV1A.0200s0260, SapurV1A.0204s0170, SapurV1A.0225s0130, SapurV1A.0230s0230, SapurV1A.0230s0240, SapurV1A.0239s0380, SapurV1A.0253s0080, SapurV1A.0264s0330, SapurV1A.0266s0280, SapurV1A.0266s0290, SapurV1A.0267s0140, SapurV1A.0292s0060, SapurV1A.0295s0100, SapurV1A.0309s0250, SapurV1A.0321s0020, SapurV1A.0330s0100, SapurV1A.0332s0090, SapurV1A.0332s0260, SapurV1A.0336s0070, SapurV1A.0342s0030, SapurV1A.0346s0070, SapurV1A.0349s0110, SapurV1A.0354s0030,
SapurV1A.0356s0090, SapurV1A.0361s0170, SapurV1A.0373s0040, SapurV1A.0379s0020, SapurV1A.0402s0140, SapurV1A.0406s0040, SapurV1A.0414s0010, SapurV1A.0419s0270, SapurV1A.0422s0150, SapurV1A.0427s0080, SapurV1A.0432s0100, SapurV1A.0434s0030, SapurV1A.0447s0150, SapurV1A.0450s0110, SapurV1A.0452s0180, SapurV1A.0453s0150, SapurV1A.0454s0160, SapurV1A.0466s0170, SapurV1A.0471s0040, SapurV1A.0486s0030, SapurV1A.0487s0170, SapurV1A.0497s0100, SapurV1A.0507s0020, SapurV1A.0514s0060, SapurV1A.0533s0320,
SapurV1A.0593s0130, SapurV1A.0608s0090, SapurV1A.0614s0050, SapurV1A.0657s0150, SapurV1A.0663s0020, SapurV1A.0669s0100, SapurV1A.0711s0070, SapurV1A.0762s0090, SapurV1A.0776s0010, SapurV1A.0792s0110, SapurV1A.0803s0040, SapurV1A.0804s0090, SapurV1A.0816s0060, SapurV1A.0835s0140, SapurV1A.0850s0050, SapurV1A.0867s0160, SapurV1A.0871s0010, SapurV1A.0878s0100, SapurV1A.0880s0060, SapurV1A.0913s0050, SapurV1A.0913s0070, SapurV1A.0951s0050, SapurV1A.0963s0150, SapurV1A.1008s0010, SapurV1A.1038s0070,
SapurV1A.1081s0110, SapurV1A.1116s0060, SapurV1A.1139s0040, SapurV1A.1149s0040, SapurV1A.1156s0130, SapurV1A.1173s0020, SapurV1A.1173s0040, SapurV1A.1196s0040, SapurV1A.1220s0070, SapurV1A.1243s0060, SapurV1A.1284s0030, SapurV1A.1310s0060, SapurV1A.1342s0120, SapurV1A.1412s0070, SapurV1A.1428s0060, SapurV1A.1475s0100, SapurV1A.1537s0010, SapurV1A.1549s0040, SapurV1A.1568s0020, SapurV1A.1617s0060, SapurV1A.1633s0030, SapurV1A.1671s0040, SapurV1A.1688s0030, SapurV1A.1735s0030, SapurV1A.1761s0020,
SapurV1A.1870s0030, SapurV1A.2028s0040, SapurV1A.2028s0060, SapurV1A.2062s0030, SapurV1A.2108s0020, SapurV1A.2125s0010, SapurV1A.2136s0020, SapurV1A.2183s0050, SapurV1A.2229s0010, SapurV1A.2407s0010, SapurV1A.2443s0020, SapurV1A.2581s0030, SapurV1A.2583s0010, SapurV1A.2600s0030, SapurV1A.3189s0010, SapurV1A.3459s0010, SapurV1A.3598s0010, SapurV1A.4008s0010

Targets with a motif in a conserved element (249):
SapurV1A.0001s0390, SapurV1A.0001s1610, SapurV1A.0001s2030, SapurV1A.0003s0450, SapurV1A.0003s0500, SapurV1A.0003s0870, SapurV1A.0004s1280, SapurV1A.0005s0450, SapurV1A.0005s0460, SapurV1A.0005s1130, SapurV1A.0005s1230, SapurV1A.0006s0850, SapurV1A.0006s1240, SapurV1A.0006s1530, SapurV1A.0007s0350, SapurV1A.0007s0940, SapurV1A.0010s0600, SapurV1A.0010s0710, SapurV1A.0011s0050, SapurV1A.0013s0030, SapurV1A.0013s0520, SapurV1A.0013s0760, SapurV1A.0015s0760, SapurV1A.0016s0770, SapurV1A.0016s0900,
SapurV1A.0017s0330, SapurV1A.0017s0360, SapurV1A.0018s0200, SapurV1A.0022s0640, SapurV1A.0025s0300, SapurV1A.0029s0020, SapurV1A.0029s0030, SapurV1A.0031s0110, SapurV1A.0033s0160, SapurV1A.0033s0340, SapurV1A.0036s1000, SapurV1A.0038s0180, SapurV1A.0039s0360, SapurV1A.0039s0370, SapurV1A.0042s0180, SapurV1A.0042s0230, SapurV1A.0044s0180, SapurV1A.0044s0470, SapurV1A.0045s0250, SapurV1A.0052s0080, SapurV1A.0054s0270, SapurV1A.0058s0590, SapurV1A.0060s0520, SapurV1A.0060s0700, SapurV1A.0067s0420,
SapurV1A.0069s0020, SapurV1A.0071s0440, SapurV1A.0072s0230, SapurV1A.0073s0220, SapurV1A.0074s0190, SapurV1A.0076s0380, SapurV1A.0076s0390, SapurV1A.0077s0410, SapurV1A.0081s0020, SapurV1A.0084s0470, SapurV1A.0085s0580, SapurV1A.0091s0090, SapurV1A.0091s0110, SapurV1A.0093s0410, SapurV1A.0096s0310, SapurV1A.0096s0330, SapurV1A.0099s0430, SapurV1A.0101s0330, SapurV1A.0101s0410, SapurV1A.0105s0130, SapurV1A.0107s0360, SapurV1A.0113s0310, SapurV1A.0116s0250, SapurV1A.0117s0310, SapurV1A.0119s0040,
SapurV1A.0120s0270, SapurV1A.0122s0340, SapurV1A.0126s0140, SapurV1A.0128s0390, SapurV1A.0130s0320, SapurV1A.0131s0350, SapurV1A.0131s0360, SapurV1A.0133s0170, SapurV1A.0133s0230, SapurV1A.0135s0330, SapurV1A.0139s0520, SapurV1A.0152s0380, SapurV1A.0155s0230, SapurV1A.0163s0060, SapurV1A.0167s0190, SapurV1A.0175s0060, SapurV1A.0175s0070, SapurV1A.0195s0240, SapurV1A.0196s0400, SapurV1A.0198s0050, SapurV1A.0198s0080, SapurV1A.0200s0050, SapurV1A.0201s0240, SapurV1A.0202s0090, SapurV1A.0202s0300,
SapurV1A.0205s0180, SapurV1A.0206s0420, SapurV1A.0212s0060, SapurV1A.0220s0490, SapurV1A.0233s0050, SapurV1A.0233s0370, SapurV1A.0235s0110, SapurV1A.0239s0400, SapurV1A.0240s0020, SapurV1A.0242s0170, SapurV1A.0248s0170, SapurV1A.0250s0150, SapurV1A.0261s0080, SapurV1A.0264s0080, SapurV1A.0264s0210, SapurV1A.0264s0450, SapurV1A.0269s0130, SapurV1A.0277s0050, SapurV1A.0280s0010, SapurV1A.0280s0160, SapurV1A.0280s0170, SapurV1A.0287s0110, SapurV1A.0289s0270, SapurV1A.0319s0120, SapurV1A.0320s0030,
SapurV1A.0320s0070, SapurV1A.0327s0220, SapurV1A.0329s0150, SapurV1A.0338s0160, SapurV1A.0343s0070, SapurV1A.0345s0070, SapurV1A.0352s0190, SapurV1A.0361s0040, SapurV1A.0368s0330, SapurV1A.0379s0030, SapurV1A.0379s0330, SapurV1A.0389s0020, SapurV1A.0409s0090, SapurV1A.0411s0070, SapurV1A.0420s0060, SapurV1A.0420s0320, SapurV1A.0429s0180, SapurV1A.0450s0190, SapurV1A.0450s0250, SapurV1A.0465s0180, SapurV1A.0482s0070, SapurV1A.0492s0160, SapurV1A.0504s0010, SapurV1A.0507s0090, SapurV1A.0507s0100,
SapurV1A.0515s0060, SapurV1A.0516s0050, SapurV1A.0516s0060, SapurV1A.0521s0140, SapurV1A.0522s0100, SapurV1A.0525s0250, SapurV1A.0553s0120, SapurV1A.0554s0060, SapurV1A.0557s0280, SapurV1A.0561s0280, SapurV1A.0577s0100, SapurV1A.0580s0050, SapurV1A.0604s0190, SapurV1A.0608s0060, SapurV1A.0610s0100, SapurV1A.0615s0180, SapurV1A.0615s0200, SapurV1A.0621s0130, SapurV1A.0632s0100, SapurV1A.0637s0140, SapurV1A.0650s0090, SapurV1A.0661s0150, SapurV1A.0673s0090, SapurV1A.0673s0140, SapurV1A.0676s0060,
SapurV1A.0702s0070, SapurV1A.0711s0110, SapurV1A.0733s0020, SapurV1A.0734s0030, SapurV1A.0755s0200, SapurV1A.0768s0090, SapurV1A.0779s0120, SapurV1A.0804s0110, SapurV1A.0815s0050, SapurV1A.0836s0010, SapurV1A.0863s0070, SapurV1A.0869s0050, SapurV1A.0910s0250, SapurV1A.0925s0050, SapurV1A.0925s0060, SapurV1A.0928s0030, SapurV1A.0936s0030, SapurV1A.0957s0010, SapurV1A.0957s0060, SapurV1A.0968s0020, SapurV1A.0970s0120, SapurV1A.0972s0010, SapurV1A.0984s0140, SapurV1A.1022s0090, SapurV1A.1056s0060,
SapurV1A.1070s0200, SapurV1A.1085s0050, SapurV1A.1122s0080, SapurV1A.1130s0010, SapurV1A.1130s0020, SapurV1A.1149s0070, SapurV1A.1169s0030, SapurV1A.1173s0110, SapurV1A.1219s0030, SapurV1A.1249s0080, SapurV1A.1252s0020, SapurV1A.1253s0170, SapurV1A.1258s0140, SapurV1A.1302s0010, SapurV1A.1410s0060, SapurV1A.1417s0010, SapurV1A.1463s0030, SapurV1A.1473s0020, SapurV1A.1488s0030, SapurV1A.1538s0020, SapurV1A.1564s0060, SapurV1A.1579s0050, SapurV1A.1650s0020, SapurV1A.1662s0010, SapurV1A.1722s0010,
SapurV1A.1759s0030, SapurV1A.1806s0020, SapurV1A.1880s0040, SapurV1A.1927s0010, SapurV1A.2003s0070, SapurV1A.2078s0010, SapurV1A.2097s0020, SapurV1A.2110s0010, SapurV1A.2122s0030, SapurV1A.2197s0050, SapurV1A.2292s0020, SapurV1A.2317s0030, SapurV1A.2332s0010, SapurV1A.2357s0020, SapurV1A.2632s0020, SapurV1A.2641s0040, SapurV1A.2746s0020, SapurV1A.2916s0010, SapurV1A.2967s0040, SapurV1A.2969s0010, SapurV1A.3081s0020, SapurV1A.3099s0010, SapurV1A.3804s0010, SapurV1A.4177s0010
